Organism: Methylobacterium planeticum. Proteins placed by automatic annotation (unreviewed entries).

Sub-pathway: L-threonine from L-aspartate
Step 1 of 5: aspartate kinase (EC 2.7.2.4). Genes: F6X51_20270 (A0A6N6MLQ6)
  L-aspartate + ATP = 4-phospho-L-aspartate + ADP [RHEA:23776]
Step 2 of 5: aspartate-semialdehyde dehydrogenase (EC 1.2.1.11). Genes: asd (F6X51_06820, A0A6N6MT32)
  L-aspartate 4-semialdehyde + phosphate + NADP(+) = 4-phospho-L-aspartate + NADPH + H(+) [RHEA:24284]
Step 4 of 5: homoserine kinase (EC 2.7.1.39). Genes: thrB (F6X51_10465, A0A6N6MQB5)
  L-homoserine + ATP = O-phospho-L-homoserine + ADP + H(+) [RHEA:13985]
Step 5 of 5: threonine synthase (EC 4.2.3.1). Genes: F6X51_13930 (A0A6N6MTP0)
  O-phospho-L-homoserine + H2O = L-threonine + phosphate [RHEA:10840]

Not placed at a step:
Other members. Genes: F6X51_13655 (A0A6N6MNV6)

Pathway: L-threonine biosynthesis (amino-acid biosynthesis) in Methylobacterium planeticum.
